Organism: Tarenaya hassleriana
Source: MapMan bin assignment (PLAZA 5.0)

Genes assigned to this bin (1):
- THA.LOC104807785

MapMan bin: Multi-process regulation > circadian clock system > light-dependent circadian clock regulator (XCT)
Identifier: 27.1.9
Parent bin: Multi-process regulation > circadian clock system
